# Salivary secretion - Vulpes lagopus (Arctic fox)
KEGG pathway vlg04970
Organism: Vulpes lagopus (Arctic fox) (Eukaryotes > Animals > Mammals > Carnivora)
Genes are placed on KEGG's reference pathway by orthology. The organism may not use every step.
Class: Organismal Systems > Digestive system

Interactions and regulation (reference wiring, genes placed by orthology)
Key: -> activation, -| inhibition, => induced expression, =| repressed expression, --- binding, -+- dissociation, ..> indirect effect, -/- lost interaction, ... state change.
L-Noradrenaline -> ADRB1/ADRB2/ADRB3; ADRA1A/ADRA1B/ADRA1D
ADRB1/ADRB2/ADRB3 -> 121477898 [GNAS]/121477899 [GNAS]
121477898 [GNAS]/121477899 [GNAS] -> ADCY1 group (ADCY1, ADCY2, ADCY3, ADCY4, ADCY5, ADCY6, ADCY7, ADCY8, ADCY9, 121492610 [ADCY1])
ADCY1 group -> 3',5'-Cyclic AMP
3',5'-Cyclic AMP -> PRKACB/PRKACA
PRKACB/PRKACA ..> VAMP2
ADRA1A/ADRA1B/ADRA1D -> GNAQ
GNAQ -> PLCB3 group (PLCB3, PLCB2, PLCB1, PLCB4)
PLCB3 group -> Diacylglycerol; D-myo-Inositol 1,4,5-trisphosphate
Diacylglycerol -> PRKCA/PRKCB/PRKCG
D-myo-Inositol 1,4,5-trisphosphate -> ITPR1/ITPR2/ITPR3
Acetylcholine -> CHRM3
CHRM3 -> GNAQ
Calcium cation -> CALML4 group (CALML4, CALM3, CALM2, CALM1, CALML5, CALML6, 121478795 [CALM], 121485677 [CALM], 121493375 [CALM], 121496486 [CALM])
Calcium cation ..> KCNN4; KCNMA1; BEST2; AQP5
CALML4 group -> NOS1
NOS1 -> Nitric oxide
Nitric oxide -> GUCY1A1 group (GUCY1A1, GUCY1A2, GUCY1B1, 121476933 [GUCY1B])
GUCY1A1 group -> 3',5'-Cyclic GMP
3',5'-Cyclic GMP -> PRKG1/PRKG2
PRKG1/PRKG2 -> CD38/BST1
CD38/BST1 -> Cyclic ADP-ribose
Cyclic ADP-ribose -> RYR3
AQP5 ... AQP5

Genes
121486932: pancreatic alpha-amylase [K01176; EC 3.2.1.1]
CD38 (121489687): ADP-ribosyl cyclase/cyclic ADP-ribose hydrolase 1 [K01242; EC 3.2.2.6, 2.4.99.20]
ATP1A2 (121471339): sodium/potassium-transporting ATPase subunit alpha-2 [K01539; EC 7.2.2.13]
121471981: sodium/potassium-transporting ATPase subunit alpha-4 [K01539; EC 7.2.2.13]
ATP1A3 (121485787): sodium/potassium-transporting ATPase subunit alpha-3 [K01539; EC 7.2.2.13]
ATP1A1 (121490989): sodium/potassium-transporting ATPase subunit alpha-1 [K01539; EC 7.2.2.13]
ATP1B3 (121479050): sodium/potassium-transporting ATPase subunit beta-3 isoform X1 [K01540]
ATP1B4 (121483352): protein ATP1B4 isoform X1 [K01540]
ATP1B1 (121489490): sodium/potassium-transporting ATPase subunit beta-1 [K01540]
ATP1B2 (121501032): sodium/potassium-transporting ATPase subunit beta-2 [K01540]
121478795: calmodulin-1 [K02183]
CALML4 (121485632): calmodulin-like protein 4 [K02183]
CALM3 (121485676): calmodulin-3 [K02183]
121485677: calmodulin-1 [K02183]
CALM2 (121490986): calmodulin-2 [K02183]
CALM1 (121493011): calmodulin-1 [K02183]
121493375: calmodulin-alpha-like [K02183]
121496486: calmodulin-like protein 3 [K02183]
CALML5 (121497964): calmodulin-like protein 5 [K02183]
CALML6 (121500599): calmodulin-like protein 6 [K02183]
PRKCA (121473288): protein kinase C alpha type isoform X1 [K02677; EC 2.7.11.13]
CHRM3 (121486583): muscarinic acetylcholine receptor M3 isoform X1 [K04131]
ADRA1A (121498085): adrenergic receptor alpha-1A [K04135]
ADRA1B (121487856): adrenergic receptor alpha-1B [K04136]
ADRA1D (121478376): adrenergic receptor alpha-1D [K04137]
ADRB1 (121484304): beta-1 adrenergic receptor [K04141]
ADRB2 (121486926): beta-2 adrenergic receptor isoform X1 [K04142]
ADRB3 (121489475): beta-3 adrenergic receptor isoform X1 [K04143]
PRKACB (121486651): cAMP-dependent protein kinase catalytic subunit beta isoform X1 [K04345; EC 2.7.11.11]
PRKACA (121495416): cAMP-dependent protein kinase catalytic subunit alpha [K04345; EC 2.7.11.11]
121477898: guanine nucleotide-binding protein G(s) subunit alpha isoform X1 [K04632]
121477899: neuroendocrine secretory protein 55 [K04632]
GNAQ (121484745): guanine nucleotide-binding protein G(q) subunit alpha [K04634]
KCNMA1 (121487239): potassium large conductance calcium-activated channel subfamily M alpha member 1 [K04936]
KCNN4 (121485390): potassium intermediate/small conductance calcium-activated channel subfamily N member 4 [K04945]
ITPR1 (121495032): inositol 1,4,5-trisphosphate receptor type 1 isoform X1 [K04958]
ITPR2 (121479635): inositol 1,4,5-trisphosphate receptor type 2 isoform X1 [K04959]
ITPR3 (121479576): inositol 1,4,5-trisphosphate receptor type 3 isoform X1 [K04960]
RYR3 (121484398): ryanodine receptor 3 isoform X1 [K04963]
TRPV6 (121489961): transient receptor potential cation channel subfamily V member 6 [K04975]
SLC9A1 (121497607): solute carrier family 9 (sodium/hydrogen exchanger), member 1 [K05742]
ATP2B1 (121481086): plasma membrane calcium-transporting ATPase 1 isoform X1 [K05850; EC 7.2.2.10]
ATP2B3 (121483442): plasma membrane calcium-transporting ATPase 3 isoform X1 [K05850; EC 7.2.2.10]
ATP2B2 (121494659): plasma membrane calcium-transporting ATPase 2 isoform X1 [K05850; EC 7.2.2.10]
ATP2B4 (121501357): plasma membrane calcium-transporting ATPase 4 isoform X1 [K05850; EC 7.2.2.10]
PLCB3 (121472045): 1-phosphatidylinositol 4,5-bisphosphate phosphodiesterase beta-3 [K05858; EC 3.1.4.11]
PLCB2 (121476506): 1-phosphatidylinositol 4,5-bisphosphate phosphodiesterase beta-2 isoform X1 [K05858; EC 3.1.4.11]
PLCB1 (121477755): 1-phosphatidylinositol 4,5-bisphosphate phosphodiesterase beta-1 isoform X1 [K05858; EC 3.1.4.11]
PLCB4 (121478236): 1-phosphatidylinositol 4,5-bisphosphate phosphodiesterase beta-4 isoform X1 [K05858; EC 3.1.4.11]
PRKG1 (121475369): cGMP-dependent protein kinase 1 isoform X1 [K07376; EC 2.7.11.12]
ADCY1 (121490100): adenylate cyclase type 1 [K08041; EC 4.6.1.1]
121492610: LOW QUALITY PROTEIN: adenylate cyclase type 1-like [K08041; EC 4.6.1.1]
ADCY2 (121477531): adenylate cyclase type 2 [K08042; EC 4.6.1.1]
ADCY3 (121491160): adenylate cyclase type 3 [K08043; EC 4.6.1.1]
ADCY4 (121493259): adenylate cyclase type 4 isoform X1 [K08044; EC 4.6.1.1]
ADCY5 (121501047): adenylate cyclase type 5 isoform X1 [K08045; EC 4.6.1.1]
ADCY6 (121479760): adenylate cyclase type 6 isoform X1 [K08046; EC 4.6.1.1]
ADCY7 (121497930): adenylate cyclase type 7 isoform X1 [K08047; EC 4.6.1.1]
ADCY8 (121498514): adenylate cyclase type 8 isoform X1 [K08048; EC 4.6.1.1]
ADCY9 (121486234): adenylate cyclase type 9 [K08049; EC 4.6.1.1]
AQP5 (121479686): aquaporin-5 [K09867]
SLC12A2 (121494408): solute carrier family 12 (sodium/potassium/chloride transporter), member 2 [K10951]
GUCY1A1 (121481102): guanylate cyclase soluble subunit alpha-1 [K12318; EC 4.6.1.2]
GUCY1A2 (121499617): guanylate cyclase soluble subunit alpha-2 [K12318; EC 4.6.1.2]
121476933: guanylate cyclase soluble subunit beta-2-like [K12319; EC 4.6.1.2]
GUCY1B1 (121481575): guanylate cyclase soluble subunit beta-1 [K12319; EC 4.6.1.2]
LPO (121473974): lactoperoxidase [K12550; EC 1.11.1.7]
NOS1 (121475796): nitric oxide synthase, brain isoform X1 [K13240; EC 1.14.13.39]
VAMP2 (121499754): vesicle-associated membrane protein 2 [K13504]
SLC4A2 (121489293): solute carrier family 4 (anion exchanger), member 2 [K13855]
BEST2 (121495964): bestrophin-2 [K13879]
CST3 (121478587): cystatin-C [K13899]
121498857: cystatin-C [K13899]
MUC5B (121471649): mucin-5 [K13908]
MUC5AC (121501409): mucin-5 [K13908]
121479807: lysozyme C, milk isozyme [K13915; EC 3.2.1.17]
LYZ (121490438): lysozyme C [K13915; EC 3.2.1.17]
CAMP (121495894): cathelicidin antimicrobial peptide [K13916]
BST1 (121489283): ADP-ribosyl cyclase/cyclic ADP-ribose hydrolase 2 isoform X1 [K18152; EC 3.2.2.6, 2.4.99.20]
PRKG2 (121493652): cGMP-dependent protein kinase 2 isoform X1 [K19477; EC 2.7.11.12]
PRKCB (121487652): protein kinase C beta type isoform X1 [K19662; EC 2.7.11.13]
PRKCG (121480810): protein kinase C gamma type [K19663; EC 2.7.11.13]
